tRNA modification in Mangrovivirga cuniculi R1DC9

Genome GCF_005166025.1 (Bacteroidota); 32 of 67 orthologous groups present.

- DusA, tRNA-dihydrouridine synthase (COG0042; EC 1.3.1.91): DCC35_RS01460 (WP_137089111.1, 331 aa)
- MiaA, tRNA A37 N6-isopentenylltransferase MiaA (COG0324; EC 2.5.1.75): DCC35_RS08495 (WP_137090378.1, 303 aa)
- MiaB, tRNA A37 methylthiotransferase MiaB (COG0621; EC 2.8.4.3): DCC35_RS01645 (WP_137089148.1, 436 aa), DCC35_RS09410 (WP_137090544.1, 493 aa), DCC35_RS09690 (WP_137090598.1, 441 aa)
- MiaE, tRNA isopentenyl-2-thiomethyl-A37 hydroxylase MiaE (COG4445): DCC35_RS14090 (WP_137091414.1, 194 aa), DCC35_RS14185 (WP_137091432.1, 201 aa)
- TsaB, tRNA A37 threonylcarbamoyladenosine modification protein TsaB (COG1214): DCC35_RS03585 (WP_137089505.1, 231 aa)
- TsaC, tRNA A37 threonylcarbamoyladenosine synthetase subunit TsaC/SUA5/YrdC (COG0009; EC 2.7.7.87): DCC35_RS05595 (WP_137089856.1, 210 aa), DCC35_RS16670 (WP_137091877.1, 319 aa)
- TsaD, tRNA A37 threonylcarbamoyltransferase TsaD (COG0533; EC 2.3.1.234): DCC35_RS15630 (WP_137091692.1, 334 aa)
- TsaE, tRNA A37 threonylcarbamoyladenosine biosynthesis protein TsaE (COG0802): DCC35_RS06425 (WP_137090001.1, 147 aa)
- TcdA, tRNA A37 threonylcarbamoyladenosine dehydratase (COG1179): DCC35_RS07775 (WP_137090248.1, 248 aa)
- TrmB, tRNA G46 N7-methylase TrmB (COG0220; EC 2.1.1.33): DCC35_RS12420 (WP_137092647.1, 219 aa)
- TrmD, tRNA G37 N-methylase TrmD (COG0336; EC 2.1.1.228): DCC35_RS02590 (WP_137089321.1, 225 aa)
- MnmC, tRNA U34 5-methylaminomethyl-2-thiouridine-forming methyltransferase MnmC (COG4121; EC 2.1.1.61): DCC35_RS01570 (WP_137089133.1, 227 aa)
- MnmE, tRNA U34 5-carboxymethylaminomethyl modifying GTPase MnmE/TrmE (COG0486): DCC35_RS11175 (WP_137090873.1, 458 aa)
- PcnB, tRNA nucleotidyltransferase/poly(A) polymerase (COG0617; EC 2.7.7.72): DCC35_RS15280 (WP_137091627.1, 475 aa)
- QueA, S-adenosylmethionine:tRNA-ribosyltransferase-isomerase (queuine synthetase) (COG0809; EC 2.4.99.17): DCC35_RS03750 (WP_137089530.1, 350 aa)
- QueD, 6-pyruvoyl-tetrahydropterin synthase (COG0720; EC 4.1.2.50): DCC35_RS04780 (WP_137089714.1, 139 aa), DCC35_RS09785 (WP_137090617.1, 135 aa)
- QueE, 7-carboxy-7-deazaguanine synthase NrdG/QueE (COG0602; EC:4.3.99.3): DCC35_RS21740 (WP_317128986.1, 67 aa), DCC35_RS21745 (WP_317128987.1, 121 aa)
- QueG, Epoxyqueuosine reductase QueG (queuosine biosynthesis) (COG1600; EC 1.17.99.6): DCC35_RS00465 (WP_137088925.1, 313 aa)
- SpoU, tRNA G18 (ribose-2'-O)-methylase SpoU (COG0566; EC 2.1.1.34): DCC35_RS02435 (WP_137089294.1, 177 aa), DCC35_RS07745 (WP_246070187.1, 263 aa), DCC35_RS09590 (WP_246070199.1, 226 aa), DCC35_RS09725 (WP_137090605.1, 251 aa), DCC35_RS17150 (WP_137091959.1, 137 aa), DCC35_RS21925 (WP_317128959.1, 137 aa), DCC35_RS21930 (WP_317128960.1, 114 aa)
- TadA, tRNA(Arg) A34 adenosine deaminase TadA (COG0590; EC 3.5.4.33): DCC35_RS12690 (WP_137091159.1, 144 aa), DCC35_RS20155 (WP_137092506.1, 149 aa)
- RluF, tRNA(Tyr)-35 pseudouridylate synthase RluF (COG1187): DCC35_RS03205 (WP_137089436.1, 273 aa), DCC35_RS07950 (WP_137090277.1, 216 aa)
- Tgt, Queuine/archaeosine tRNA-ribosyltransferase (COG0343; EC 2.4.2.29): DCC35_RS08390 (WP_137090358.1, 376 aa)
- TilS, tRNA(Ile)-lysidine synthase TilS/MesJ or tRNA-C32 2-thiocytidine synthase TtcA (COG0037; EC 6.3.4.19;EC 2.8.1.-): DCC35_RS07720 (WP_137090238.1, 444 aa)
- TrmA, tRNA/tmRNA/rRNA uracil-C5-methylase, TrmA/RlmC/RlmD family (COG2265; EC 2.1.1.35;EC 2.1.1.189;EC 2.1.1.190): DCC35_RS17345 (WP_137091992.1, 472 aa)
- CmoB, tRNA-U34 carboxymethyltransferase CmoB (COG0500; EC 2.5.1.-): DCC35_RS15345 (WP_217495856.1, 198 aa)
- CmoM, tRNA-U34 5-carboxymethoxyuridine methylase CmoM (COG2227; EC:2.1.1.-): DCC35_RS00480 (WP_137088928.1, 246 aa), DCC35_RS02120 (WP_137089235.1, 295 aa), DCC35_RS04695 (WP_137089699.1, 237 aa), DCC35_RS17620 (WP_137092038.1, 259 aa)
- TapT, tRNA-U47 aminocarboxypropyltransferase TapT (COG1187; EC:2.5.1.25): DCC35_RS03205 (WP_137089436.1, 273 aa), DCC35_RS07950 (WP_137090277.1, 216 aa)
- TrmN6, tRNA1(Val) A37 N6-methylase TrmN6 (COG4123; EC 2.1.1.223): DCC35_RS15525 (WP_137091673.1, 62 aa)
- TrmR, tRNA 5-hydroxyU34 O-methylase TrmR/YrrM (COG4122; EC 2.1.1.-): DCC35_RS03780 (WP_137089535.1, 214 aa), DCC35_RS15340 (WP_137091639.1, 263 aa)
- Trm14, tRNA-G6 N2-methylase Trm14 (COG0116; EC 2.1.1.256): DCC35_RS07805 (WP_137090254.1, 383 aa)
- TruA, tRNA-U38,U39,U40 pseudouridine synthase TruA (COG0101; EC 5.4.99.12): DCC35_RS00630 (WP_137088955.1, 256 aa), DCC35_RS11380 (WP_137090919.1, 263 aa)
- TruB, tRNA-U55 pseudouridine synthase TruB (COG0130; EC 5.4.99.25): DCC35_RS14390 (WP_137091470.1, 246 aa)
Not found in this genome: Bud32 (COG3642), Pcc1 (COG2892), Trm11 (COG1041), MnmA (COG0482), MnmG (COG0445), QueC (COG0603), QueFC (COG0780), CCA1 (COG1746), Cgi121 (COG1617), Gcd14 (COG2519), Pus10 (COG1258), SEN2 (COG1676), SelU (COG2603), Tan1 (COG1818), Thg1 (COG4021), TiaS (COG1571), TmcA (COG1444), TmcAL (COG1323), Trl1 (COG5324), Trm4 (COG0144), Trm5 (COG2520), Trm7 (COG0293), TrmFO (COG1206), TrmJ (COG0565), Dcm (COG0270), TrmK (COG2384), TrmL (COG0219), TrmO (COG1720), TrmY (COG1901), Trm1 (COG1867), Trm10 (COG2419), TruD (COG0585), Tyw1 (COG0731), Tyw3 (COG1590),  (COG2117)
